Pathway: alpha-Linolenic acid metabolism - Actinocatenispora sera
KEGG pathway aser00592
Organism: Actinocatenispora sera (Prokaryotes > Bacteria > Actinomycetota > Actinocatenispora)
Projected from a reference pathway through KEGG orthologs, so not all of it need apply to this organism.
Class: Metabolism > Lipid metabolism

[Reactions]
- 3-Oxo-OPC8-CoA => OPC6-CoA. OPC6-CoA + Acetyl-CoA <=> CoA + 3-Oxo-OPC8-CoA (R07891, EC 2.3.1.16). Catalysed by acetyl-CoA acyltransferase: fadA_1 (Asera_12310), fadA_3 (Asera_40260), Asera_63290.
- 3-Oxo-OPC6-CoA => OPC4-CoA. OPC4-CoA + Acetyl-CoA <=> CoA + 3-Oxo-OPC6-CoA (R07895, EC 2.3.1.16). Catalysed by acetyl-CoA acyltransferase: fadA_1, fadA_3, Asera_63290.
- 3-Oxo-OPC4-CoA => (+)-7-Isojasmonic acid CoA. (+)-7-Isojasmonic acid CoA + Acetyl-CoA <=> CoA + 3-Oxo-OPC4-CoA (R07899, EC 2.3.1.16). Catalysed by acetyl-CoA acyltransferase: fadA_1, fadA_3, Asera_63290.
